EMBL GEMs Kitasatospora azatica KCTC 9699: Phosphate and sulfur
Organism: Kitasatospora azatica KCTC 9699
3 reactions and 1 gene.
The model file names no subsystems; reactions are grouped by the subsystem or pathway that their identifiers have in BiGG, VMH, KEGG or MetaCyc, so a group may be only a fragment of its pathway.

- Methanesulfonate + O2 + Flavin mononucleotide reduced -> Formaldehyde + FMN + H+ + H2O + Sulfite in the cytosol. FmnRD dependent monooxygenase  methanesulfonate, encoded by WP_035845746.1.
- O2 + Flavin mononucleotide reduced + Hexanesulfonate -> FMN + H+ + H2O + Sulfite + Hexanal in the cytosol. FMN dependent monooxygenase  hexanesulfonate, encoded by WP_035845746.1.
- O2 + Taurine + Flavin mononucleotide reduced -> FMN + H+ + H2O + Sulfite + Aminoacetaldehyde in the cytosol. FMN dependent monooxygenase  taurine, encoded by WP_035845746.1.